# Taurine and hypotaurine metabolism - Helicobacter felis
KEGG pathway hfe00430
Organism: Helicobacter felis (Prokaryotes > Bacteria > Campylobacterota > Helicobacter)
Genes are placed on KEGG's reference pathway by orthology. The organism may not use every step.
Class: Metabolism > Metabolism of other amino acids

Phosphate acetyltransferase-acetate kinase pathway, acetyl-CoA => acetate (module M00579, complete in this genome)
Step 1: Acetyl-CoA <=> Acetyl phosphate. Acetyl-CoA + Orthophosphate <=> CoA + Acetyl phosphate (R00230, EC 2.3.1.8). Catalysed by phosphate acetyltransferase: HFELIS_09720.
Step 2: Acetyl phosphate <=> Acetate. ATP + Acetate <=> ADP + Acetyl phosphate (R00315, EC 2.7.2.1). Catalysed by acetate kinase: ackA (HFELIS_09710).

Further reactions
  L-Cysteate => Taurine. L-Cysteate <=> Taurine + CO2 (R01682, EC 4.1.1.15). Catalysed by glutamate decarboxylase: HFELIS_16480.
  Taurine => 5-L-Glutamyl-taurine. (5-L-Glutamyl)-peptide + Taurine <=> Peptide + 5-L-Glutamyl-taurine (R01687, EC 2.3.2.2). Catalysed by gamma-glutamyltranspeptidase / glutathione hydrolase: ggt (HFELIS_06880).
  L-Alanine <=> Pyruvate. L-Alanine + NAD+ + H2O <=> Pyruvate + Ammonia + NADH + H+ (R00396, EC 1.4.1.1). Catalysed by alanine dehydrogenase: HFELIS_11490.
  3-Sulfino-L-alanine => Hypotaurine. 3-Sulfino-L-alanine <=> Hypotaurine + CO2 (R02466, EC 4.1.1.15). Catalysed by glutamate decarboxylase: HFELIS_16480.

Modules complete in this genome
  Phosphate acetyltransferase-acetate kinase pathway, acetyl-CoA => acetate (M00579)
